Pathway: Terpenoid backbone biosynthesis - Moorena producens
KEGG pathway mpro00900
Organism: Moorena producens (Prokaryotes > Bacteria > Cyanobacteriota > Moorena)
The steps and any description are KEGG's general ones. This genome's genes are matched to them by orthology.
Class: Metabolism > Metabolism of terpenoids and polyketides

Terpenoids, also known as isoprenoids, are a large class of natural products consisting of isoprene (C5) units. There are two biosynthetic pathways, the mevalonate pathway and the non-mevalonate pathway or the MEP/DOXP pathway, for the terpenoid building blocks: isopentenyl diphosphate (IPP) and dimethylallyl diphosphate (DMAPP). The action of prenyltransferases then generates higher-order building blocks: geranyl diphosphate (GPP), farsenyl diphosphate (FPP), and geranylgeranyl diphosphate (GGPP), which are the precursors of monoterpenoids (C10), sesquiterpenoids (C15), and diterpenoids (C20), respectively. Condensation of these building blocks gives rise to the precursors of sterols (C30) and carotenoids (C40). The MEP/DOXP pathway is absent in higher animals and fungi, but in green plants the MEP/DOXP and mevalonate pathways co-exist in separate cellular compartments. The MEP/DOXP pathway, operating in the plastids, is responsible for the formation of essential oil monoterpenes and linalyl acetate, some sesquiterpenes, diterpenes, and carotenoids and phytol. The mevalonate pathway, operating in the cytosol, gives rise to triterpenes, sterols, and most sesquiterpenes.

C5 isoprenoid biosynthesis, non-mevalonate pathway (module M00096, complete in this genome):
(1) D-Glyceraldehyde 3-phosphate + Pyruvate <=> 1-Deoxy-D-xylulose 5-phosphate. Pyruvate + D-Glyceraldehyde 3-phosphate <=> 1-Deoxy-D-xylulose 5-phosphate + CO2 (R05636, EC 2.2.1.7). Catalysed by 1-deoxy-D-xylulose-5-phosphate synthase: BJP34_33420.
(2) 1-Deoxy-D-xylulose 5-phosphate => 2-C-Methyl-D-erythritol 4-phosphate. 2-C-Methyl-D-erythritol 4-phosphate + NADP+ <=> 1-Deoxy-D-xylulose 5-phosphate + NADPH + H+ (R05688, EC 1.1.1.267). Catalysed by 1-deoxy-D-xylulose-5-phosphate reductoisomerase: BJP34_06985.
(3) 2-C-Methyl-D-erythritol 4-phosphate => 4-(Cytidine 5'-diphospho)-2-C-methyl-D-erythritol. 2-C-Methyl-D-erythritol 4-phosphate + CTP <=> 4-(Cytidine 5'-diphospho)-2-C-methyl-D-erythritol + Diphosphate (R05633, EC 2.7.7.60). Catalysed by 2-C-methyl-D-erythritol 4-phosphate cytidylyltransferase: BJP34_16425.
(4) 4-(Cytidine 5'-diphospho)-2-C-methyl-D-erythritol => 2-Phospho-4-(cytidine 5'-diphospho)-2-C-methyl-D-erythritol. 4-(Cytidine 5'-diphospho)-2-C-methyl-D-erythritol + ATP <=> 2-Phospho-4-(cytidine 5'-diphospho)-2-C-methyl-D-erythritol + ADP (R05634, EC 2.7.1.148). Catalysed by 4-diphosphocytidyl-2-C-methyl-D-erythritol kinase: BJP34_10455.
(5) 2-Phospho-4-(cytidine 5'-diphospho)-2-C-methyl-D-erythritol => 2-C-Methyl-D-erythritol 2,4-cyclodiphosphate. 2-Phospho-4-(cytidine 5'-diphospho)-2-C-methyl-D-erythritol <=> 2-C-Methyl-D-erythritol 2,4-cyclodiphosphate + CMP (R05637, EC 4.6.1.12). Catalysed by 2-C-methyl-D-erythritol 2,4-cyclodiphosphate synthase: BJP34_09090.
(6) 2-C-Methyl-D-erythritol 2,4-cyclodiphosphate => 1-Hydroxy-2-methyl-2-butenyl 4-diphosphate. 2-C-Methyl-D-erythritol 2,4-cyclodiphosphate + 2 Reduced ferredoxin <=> 1-Hydroxy-2-methyl-2-butenyl 4-diphosphate + H2O + 2 Oxidized ferredoxin (R08689, EC 1.17.7.1). Catalysed by (E)-4-hydroxy-3-methylbut-2-enyl-diphosphate synthase: BJP34_26375. Alternatively: 1-Hydroxy-2-methyl-2-butenyl 4-diphosphate + H2O + Oxidized flavodoxin <=> 2-C-Methyl-D-erythritol 2,4-cyclodiphosphate + Reduced flavodoxin (R10859, EC 1.17.7.3). Catalysed by (E)-4-hydroxy-3-methylbut-2-enyl-diphosphate synthase: BJP34_26375.
(7) 1-Hydroxy-2-methyl-2-butenyl 4-diphosphate => Isopentenyl diphosphate. 1-Hydroxy-2-methyl-2-butenyl 4-diphosphate + 2 Reduced ferredoxin + 2 H+ <=> Isopentenyl diphosphate + 2 Oxidized ferredoxin + H2O (R05884, EC 1.17.7.4). Catalysed by 4-hydroxy-3-methylbut-2-en-1-yl diphosphate reductase: BJP34_30850.
(8) Isopentenyl diphosphate <=> Dimethylallyl diphosphate (R01123, EC 5.3.3.2). Catalysed by isopentenyl-diphosphate Delta-isomerase: BJP34_11650.

C10-C20 isoprenoid biosynthesis, bacteria (module M00364, complete in this genome):
(1) Dimethylallyl diphosphate + Isopentenyl diphosphate => Geranyl diphosphate. Dimethylallyl diphosphate + Isopentenyl diphosphate <=> Diphosphate + Geranyl diphosphate (R01658, EC 2.5.1.1). Catalysed by geranylgeranyl diphosphate synthase, type II: BJP34_29750.
(2) Geranyl diphosphate + Isopentenyl diphosphate => trans,trans-Farnesyl diphosphate. Geranyl diphosphate + Isopentenyl diphosphate <=> Diphosphate + trans,trans-Farnesyl diphosphate (R02003, EC 2.5.1.10). Catalysed by geranylgeranyl diphosphate synthase, type II: BJP34_29750.
(3) trans,trans-Farnesyl diphosphate + Isopentenyl diphosphate => Geranylgeranyl diphosphate. trans,trans-Farnesyl diphosphate + Isopentenyl diphosphate <=> Diphosphate + Geranylgeranyl diphosphate (R02061, EC 2.5.1.29). Catalysed by geranylgeranyl diphosphate synthase, type II: BJP34_29750.

Further reactions:
* trans-Anhydromevalonate 5-phosphate => Isopentenyl phosphate. trans-Anhydromevalonate 5-phosphate <=> Isopentenyl phosphate + CO2 (R12895, EC 4.1.1.126). Catalysed by flavin prenyltransferase: BJP34_20350.
* 1-Hydroxy-2-methyl-2-butenyl 4-diphosphate => Dimethylallyl diphosphate. Dimethylallyl diphosphate + 2 Oxidized ferredoxin + H2O <=> 1-Hydroxy-2-methyl-2-butenyl 4-diphosphate + 2 Reduced ferredoxin + 2 H+ (R08210, EC 1.17.7.4). Catalysed by 4-hydroxy-3-methylbut-2-en-1-yl diphosphate reductase: BJP34_30850.
* Geranyl diphosphate => all-trans-Nonaprenyl diphosphate. Geranyl diphosphate + 7 Isopentenyl diphosphate <=> all-trans-Nonaprenyl diphosphate + 7 Diphosphate (R09250, EC 2.5.1.84). Catalysed by all-trans-nonaprenyl-diphosphate synthase: BJP34_21265.
* trans,trans-Farnesyl diphosphate => di-trans,poly-cis-Undecaprenyl diphosphate. trans,trans-Farnesyl diphosphate + 8 Isopentenyl diphosphate <=> di-trans,poly-cis-Undecaprenyl diphosphate + 8 Diphosphate (R06447, EC 2.5.1.31). Catalysed by undecaprenyl diphosphate synthase: BJP34_29685.
* Geranylgeranyl diphosphate => Phytyl diphosphate. Geranylgeranyl diphosphate + 3 H+ + 3 NADPH <=> Phytyl diphosphate + 3 NADP+ (R02063, EC 1.3.1.83). Catalysed by geranylgeranyl diphosphate/geranylgeranyl-bacteriochlorophyllide a reductase: BJP34_22960.
* Geranylgeranyl diphosphate => all-trans-Nonaprenyl diphosphate. Geranylgeranyl diphosphate + 5 Isopentenyl diphosphate <=> all-trans-Nonaprenyl diphosphate + 5 Diphosphate (R09251, EC 2.5.1.85). Catalysed by all-trans-nonaprenyl-diphosphate synthase: BJP34_21265.

Compounds on the reference map, across all species:
Pyruvate; Acetyl-CoA; D-Glyceraldehyde 3-phosphate; Isopentenyl diphosphate; Dimethylallyl diphosphate; Acetoacetyl-CoA; Geranyl diphosphate; Geranylgeranyl diphosphate; (S)-3-Hydroxy-3-methylglutaryl-CoA; (R)-Mevalonate; trans,trans-Farnesyl diphosphate; (R)-5-Phosphomevalonate; (2E,6E)-Farnesol; (R)-5-Diphosphomevalonate; all-trans-Hexaprenyl diphosphate; cis-1,4-Polyisoprene; 2-trans,6-trans-Farnesal; all-trans-Nonaprenyl diphosphate; all-trans-Octaprenyl diphosphate; all-trans-Heptaprenyl diphosphate; Protein C-terminal S-farnesyl-L-cysteine; di-trans,poly-cis-Undecaprenyl diphosphate; Protein C-terminal S-farnesyl-L-cysteine methyl ester; Phytyl diphosphate; ditrans,polycis-Polyprenyl diphosphate; Polyprenol; 2-C-Methyl-D-erythritol 4-phosphate; 4-(Cytidine 5'-diphospho)-2-C-methyl-D-erythritol; 2-Phospho-4-(cytidine 5'-diphospho)-2-C-methyl-D-erythritol; 1-Deoxy-D-xylulose 5-phosphate; 2-C-Methyl-D-erythritol 2,4-cyclodiphosphate; 1-Hydroxy-2-methyl-2-butenyl 4-diphosphate; Isoprene; 2-cis,6-trans-Farnesyl diphosphate; all-trans-Decaprenyl diphosphate; trans,octacis-Decaprenyl diphosphate; Farnesylcysteine; 2-cis,6-cis-Farnesyl diphosphate; tritrans,heptacis-Undecaprenyl diphosphate; trans,polycis-Polyprenyl diphosphate; S-Farnesyl protein; trans,trans-Farnesyl phosphate; Isopentenyl phosphate; (R)-Mevalonate 3-phosphate; (R)-Mevalonate 3,5-bisphosphate; trans-Anhydromevalonate 5-phosphate

Modules complete in this genome:
* C10-C20 isoprenoid biosynthesis, bacteria (M00364)
* C5 isoprenoid biosynthesis, non-mevalonate pathway (M00096)

Related pathways:
* Glycolysis / Gluconeogenesis; Steroid biosynthesis; Ubiquinone and other terpenoid-quinone biosynthesis; Cysteine and methionine metabolism; Carotenoid biosynthesis; Sesquiterpenoid and triterpenoid biosynthesis
